Organism: Vreelandella nigrificans. Proteins placed by automatic annotation (unreviewed entries).

Sub-pathway: KDO(2)-lipid A from CMP-3-deoxy-D-manno-octulosonate and lipid IV(A)
Step 3 of 4: Kdo2-lipid IVA acyltransferase (EC 2.3.1.241). Genes: lpxL (CPA45_04935, A0A2A4HQI6)
  an alpha-Kdo-(2->4)-alpha-Kdo-(2->6)-lipid IVA + a fatty acyl-[ACP] = an alpha-Kdo-(2->4)-alpha-Kdo-(2->6)-(acyl)-lipid IVA + holo-[ACP] [RHEA:69396]

Not placed at a step:
Other members. Genes: acpP (CPA45_00660, A0A2A4HT69)

Pathway: KDO(2)-lipid A biosynthesis (glycolipid biosynthesis) in Vreelandella nigrificans.
